Organism: Pseudodesulfovibrio aespoeensis Aspo-2. Proteins placed by automatic annotation (unreviewed entries).

Sub-pathway: L-threonine from L-aspartate
Step 1 of 5: aspartate kinase (EC 2.7.2.4). Genes: Daes_1743 (E6VYJ2)
  L-aspartate + ATP = 4-phospho-L-aspartate + ADP [RHEA:23776]
Step 2 of 5: aspartate-semialdehyde dehydrogenase (EC 1.2.1.11). Genes: asd (Daes_1313, E6VUT6)
  L-aspartate 4-semialdehyde + phosphate + NADP(+) = 4-phospho-L-aspartate + NADPH + H(+) [RHEA:24284]
Step 3 of 5: homoserine dehydrogenase (EC 1.1.1.3). Genes: Daes_1439 (E6VW08)
  L-homoserine + NADP(+) = L-aspartate 4-semialdehyde + NADPH + H(+) [RHEA:15761]

Pathway: L-threonine biosynthesis (amino-acid biosynthesis) in Pseudodesulfovibrio aespoeensis Aspo-2.
